L-histidine degradation into L-glutamate in Klebsiella aerogenes KCTC 2190

Class: Amino-acid degradation. Proteins placed by automatic annotation (unreviewed entries).

Sub-pathway: N-formimidoyl-L-glutamate from L-histidine
Step 1 of 3: histidine ammonia-lyase (EC 4.3.1.3). Genes: hutH (EAE_14425, A0A0H3FQC6)
  L-histidine = trans-urocanate + NH4(+) [RHEA:21232]
Step 2 of 3: urocanate hydratase (EC 4.2.1.49). Genes: hutU (EAE_14420, A0A0H3FY58)
  4-imidazolone-5-propanoate = trans-urocanate + H2O [RHEA:13101]
Step 3 of 3: imidazolonepropionase (EC 3.5.2.7). Genes: hutI (EAE_14405, A0A0H3FT74)
  4-imidazolone-5-propanoate + H2O = N-formimidoyl-L-glutamate [RHEA:23660]

Sub-pathway: L-glutamate from N-formimidoyl-L-glutamate (hydrolase route)
Step 1 of 1: formimidoylglutamase (EC 3.5.3.8). Genes: hutG (EAE_14410, A0A0H3FTV7)
  N-formimidoyl-L-glutamate + H2O = formamide + L-glutamate [RHEA:22492]
